A KEGG organism pathway
Organism: Candidatus Saccharimonas aalborgensis (Prokaryotes > Bacteria > Bacteria incertae sedis > Saccharimonas)
Genes are placed on KEGG's reference pathway by orthology. The organism may not use every step.

Reactions
  Succinyl-CoA <=> Succinate. ATP + Succinate + CoA <=> ADP + Orthophosphate + Succinyl-CoA (R00405, EC 6.2.1.5). Catalysed by succinyl-CoA synthetase alpha subunit: sucD (L336_0513); succinyl-CoA synthetase beta subunit: sucC (L336_0512).

This pathway is Citrate cycle (TCA cycle) - Candidatus Saccharimonas aalborgensis.
KEGG pathway saal00020
Class: Metabolism > Carbohydrate metabolism
